Organism: Neptunicella marina. Proteins placed by automatic annotation (unreviewed entries).

Member: glucose-1-phosphate adenylyltransferase (EC 2.7.7.27). Genes: glgC (H8B19_15905, A0A8J6M3R8)
  alpha-D-glucose 1-phosphate + ATP + H(+) = ADP-alpha-D-glucose + diphosphate [RHEA:12120]
Other members. Genes: glgB (H8B19_15890, A0A8J6IWJ1)

Pathway: glycogen biosynthesis (glycan biosynthesis) in Neptunicella marina.
